Aminomethyltransferase, mitochondrial (Amt, UniProt Q8CFA2)

Organism: Mus musculus
EC: 2.1.2.10

Function:
The glycine cleavage system catalyzes the degradation of glycine.

Reactions catalysed:
Tetrahydrofolic acid + 8-[(Aminomethyl)sulfanyl]-6-sulfanyloctanoic acid => Dihydrolipoate + Ammonia + 5,10-Methylene-THF